Pathway: Amino sugar and nucleotide sugar metabolism - Burkholderia mallei NCTC 10247
KEGG pathway bmaz00520
Organism: Burkholderia mallei NCTC 10247 (Prokaryotes > Bacteria > Betaproteobacteria > Burkholderia)
Genes are placed on KEGG's reference pathway by orthology. The organism may not use every step.
Class: Metabolism > Glycan biosynthesis and metabolism

UDP-MurNAc biosynthesis, Fru-6P => UDP-MurNAc (module M00995, complete in this genome):
1. D-Fructose 6-phosphate => D-Glucosamine 6-phosphate. L-Glutamine + D-Fructose 6-phosphate <=> L-Glutamate + D-Glucosamine 6-phosphate (R00768, EC 2.6.1.16). Catalysed by glutamine---fructose-6-phosphate transaminase (isomerizing): glmS (BM44_1007), glmS (BM44_2510), BM44_465.
2. D-Glucosamine 6-phosphate <=> alpha-D-Glucosamine 1-phosphate. alpha-D-Glucosamine 1-phosphate <=> D-Glucosamine 6-phosphate (R02060, EC 5.4.2.10). Catalysed by phosphoglucosamine mutase: glmM (BM44_2458).
3. alpha-D-Glucosamine 1-phosphate => N-Acetyl-alpha-D-glucosamine 1-phosphate. Acetyl-CoA + alpha-D-Glucosamine 1-phosphate <=> CoA + N-Acetyl-alpha-D-glucosamine 1-phosphate (R05332, EC 2.3.1.157). Catalysed by bifunctional UDP-N-acetylglucosamine pyrophosphorylase / glucosamine-1-phosphate N-acetyltransferase: glmU (BM44_1006).
4. N-Acetyl-alpha-D-glucosamine 1-phosphate => UDP-N-acetyl-alpha-D-glucosamine. UTP + N-Acetyl-alpha-D-glucosamine 1-phosphate <=> Diphosphate + UDP-N-acetyl-alpha-D-glucosamine (R00416, EC 2.7.7.23). Catalysed by bifunctional UDP-N-acetylglucosamine pyrophosphorylase / glucosamine-1-phosphate N-acetyltransferase: glmU.
5. UDP-N-acetyl-alpha-D-glucosamine => UDP-N-acetyl-3-(1-carboxyvinyl)-D-glucosamine. Phosphoenolpyruvate + UDP-N-acetyl-alpha-D-glucosamine <=> UDP-N-acetyl-3-(1-carboxyvinyl)-D-glucosamine + Orthophosphate (R00660, EC 2.5.1.7). Catalysed by UDP-N-acetylglucosamine 1-carboxyvinyltransferase: BM44_4242, murA (BM44_565).
6. UDP-N-acetyl-3-(1-carboxyvinyl)-D-glucosamine => UDP-N-acetylmuramate. UDP-N-acetylmuramate + NAD+ <=> UDP-N-acetyl-3-(1-carboxyvinyl)-D-glucosamine + NADH + H+ (R03191, EC 1.3.1.98). Catalysed by UDP-N-acetylmuramate dehydrogenase: murB (BM44_2855). Alternatively: UDP-N-acetylmuramate + NADP+ <=> UDP-N-acetyl-3-(1-carboxyvinyl)-D-glucosamine + NADPH + H+ (R03192, EC 1.3.1.98). Catalysed by UDP-N-acetylmuramate dehydrogenase: murB.

UDP-MurNAc biosynthesis, anhMurNAc => UDP-MurNAc (module M00996, complete in this genome):
1. 1,6-Anhydro-N-acetyl-beta-muramate => N-Acetylmuramic acid 6-phosphate. ATP + 1,6-Anhydro-N-acetyl-beta-muramate + H2O <=> ADP + N-Acetylmuramic acid 6-phosphate (R12755, EC 2.7.1.170). Catalysed by anhydro-N-acetylmuramic acid kinase: anmK (BM44_778).
2. N-Acetylmuramic acid 6-phosphate => N-Acetylmuramate. N-Acetylmuramic acid 6-phosphate + H2O <=> N-Acetylmuramate + Orthophosphate (R11785, EC 3.1.3.105). Catalysed by N-acetyl-D-muramate 6-phosphate phosphatase: gph (BM44_2799).
3. N-Acetylmuramate => N-Acetylmuramic acid alpha-1-phosphate. N-Acetylmuramate + ATP <=> N-Acetylmuramic acid alpha-1-phosphate + ADP (R11024, EC 2.7.1.221). Catalysed by N-acetylmuramate 1-kinase: BM44_872.
4. N-Acetylmuramic acid alpha-1-phosphate => UDP-N-acetylmuramate. N-Acetylmuramic acid alpha-1-phosphate + UTP <=> UDP-N-acetylmuramate + Diphosphate (R11025, EC 2.7.7.99). Catalysed by N-acetyl-alpha-D-muramate 1-phosphate uridylyltransferase: BM44_873.

UDP-Glc biosynthesis, Glc => UDP-Glc (module M00549, complete in this genome):
1. alpha-D-Glucose => alpha-D-Glucose 6-phosphate. ATP + alpha-D-Glucose <=> ADP + alpha-D-Glucose 6-phosphate (R01786, EC 2.7.1.2). Catalysed by glucokinase: glk (BM44_1218).
2. alpha-D-Glucose 6-phosphate <=> D-Glucose 1-phosphate. D-Glucose 1-phosphate <=> alpha-D-Glucose 6-phosphate (R00959, EC 5.4.2.2). Catalysed by phosphomannomutase / phosphoglucomutase: BM44_1163.
3. D-Glucose 1-phosphate <=> UDP-glucose. UTP + D-Glucose 1-phosphate <=> Diphosphate + UDP-glucose (R00289, EC 2.7.7.9). Catalysed by UTP--glucose-1-phosphate uridylyltransferase: galU (BM44_2323), galU (BM44_3215).

GDP-Man biosynthesis, Fru-6P => GDP-Man (module M01000, complete in this genome):
1. D-Fructose 6-phosphate <=> D-Mannose 6-phosphate. D-Mannose 6-phosphate <=> D-Fructose 6-phosphate (R00772, EC 5.3.1.8). Catalysed by mannose-6-phosphate isomerase: BM44_3421; mannose-1-phosphate guanylyltransferase / mannose-6-phosphate isomerase: BM44_1052, BM44_3420, BM44_802.
2. D-Mannose 6-phosphate <=> D-Mannose 1-phosphate (R01818, EC 5.4.2.8). Catalysed by phosphomannomutase / phosphoglucomutase: BM44_1163.
3. D-Mannose 1-phosphate <=> GDP-mannose. GTP + D-Mannose 1-phosphate <=> Diphosphate + GDP-mannose (R00885, EC 2.7.7.13). Catalysed by mannose-1-phosphate guanylyltransferase / mannose-6-phosphate isomerase: BM44_1052, BM44_3420, BM44_802.

UDP-Xyl/L-Ara biosynthesis, UDP-Glc => UDP-Xyl => UDP-L-Ala (module M00997, partly present):
1. UDP-glucose => UDP-glucuronate. UDP-glucose + H2O + 2 NAD+ <=> UDP-glucuronate + 2 NADH + 2 H+ (R00286, EC 1.1.1.22). Catalysed by UDPglucose 6-dehydrogenase: BM44_2785.
2. UDP-glucuronate => UDP-D-xylose. UDP-glucuronate <=> UDP-D-xylose + CO2 (R01384, EC 4.1.1.35). Catalysed by UDP-glucuronate decarboxylase: BM44_3775.
3. UDP-D-xylose <=> UDP-L-arabinose. Reaction R01473. No gene is listed for this step.

Further reactions:
- UDP-glucose <=> UDP-alpha-D-galactose (R00291, EC 5.1.3.2). Catalysed by UDP-glucose 4-epimerase: galE (BM44_1159).
- Chitin => N-Acetyl-D-glucosamine. Chitin + H2O <=> N-Acetyl-D-glucosamine + Chitin (R01206, EC 3.2.1.14). Catalysed by chitinase: BM44_2186.
- N-Acetyl-D-glucosamine 6-phosphate => D-Glucosamine 6-phosphate. N-Acetyl-D-glucosamine 6-phosphate + H2O <=> D-Glucosamine 6-phosphate + Acetate (R02059, EC 3.5.1.25). Catalysed by N-acetylglucosamine-6-phosphate deacetylase: nagA (BM44_464).
- N-Acetyl-D-glucosamine => N-Acetyl-D-glucosamine 6-phosphate. Protein N(pi)-phospho-L-histidine + N-Acetyl-D-glucosamine <=> Protein histidine + N-Acetyl-D-glucosamine 6-phosphate (R05199, EC 2.7.1.193). Catalysed by N-acetylglucosamine PTS system EIICBA or EIICB component: nagE (BM44_467).
- N-Acetyl-D-glucosamine => N-Acetyl-alpha-D-glucosamine 1-phosphate. N-Acetyl-D-glucosamine + ATP <=> N-Acetyl-alpha-D-glucosamine 1-phosphate + ADP (R08968, EC 2.7.1.162, 2.7.1.-). Catalysed by N-acetylmuramate 1-kinase: BM44_872.
- D-Glucosamine => D-Glucosamine 6-phosphate. ATP + D-Glucosamine <=> ADP + D-Glucosamine 6-phosphate (R01961, EC 2.7.1.8). Catalysed by glucosamine kinase: BM44_255.
- Chitin => Chitobiose. Chitin + H2O <=> Chitobiose + Chitin (R02334, EC 3.2.1.14). Catalysed by chitinase: BM44_2186.
- Chitobiose => N-Acetyl-D-glucosamine. Chitobiose + H2O <=> 2 N-Acetyl-D-glucosamine (R00022, EC 3.2.1.52). Catalysed by beta-N-acetylhexosaminidase: BM44_1415, BM44_2361; hexosaminidase: chb (BM44_468).
- alpha-D-Glucose 6-phosphate <=> beta-D-Fructose 6-phosphate (R02740, EC 5.3.1.9). Catalysed by glucose-6-phosphate isomerase: BM44_1893.
- alpha-D-Glucose 6-phosphate <=> D-Fructose 6-phosphate (R13199, EC 5.3.1.9). Catalysed by glucose-6-phosphate isomerase: BM44_1893.
- D-Glucose 1-phosphate => dTDP-glucose. dTTP + D-Glucose 1-phosphate <=> Diphosphate + dTDP-glucose (R02328, EC 2.7.7.24). Catalysed by glucose-1-phosphate thymidylyltransferase: rfbA (BM44_1351).
- D-Mannose => D-Mannose 6-phosphate. Protein N(pi)-phospho-L-histidine + D-Mannose <=> Protein histidine + D-Mannose 6-phosphate (R02630, EC 2.7.1.191). Catalysed by mannose PTS system EIIA component: BM44_504.
- D-Fructose => D-Fructose 6-phosphate. ATP + D-Fructose <=> ADP + D-Fructose 6-phosphate (R00760, EC 2.7.1.4). Catalysed by fructokinase: BM44_2897, BM44_999.

Modules complete in this genome:
- UDP-Glc biosynthesis, Glc => UDP-Glc (M00549)
- UDP-GlcNAc biosynthesis, prokaryotes, Fru-6P => UDP-GlcNAc (M00909)
- UDP-MurNAc biosynthesis, Fru-6P => UDP-MurNAc (M00995)
- UDP-MurNAc biosynthesis, anhMurNAc => UDP-MurNAc (M00996)
- GDP-Man biosynthesis, Fru-6P => GDP-Man (M01000)
